Proline biosynthesis in Candidatus Symbiobacter mobilis CR

Genome GCF_000477435.1 (Betaproteobacteria); 3 of 4 orthologous groups present.

- ProB, Glutamate 5-kinase (COG0263; EC 2.7.2.11): CENROD_RS11380 (WP_022776522.1, 391 aa)
  L-glutamate + ATP = L-glutamyl 5-phosphate + ADP
- ProA, Gamma-glutamyl phosphate reductase (COG0014; EC 1.2.1.41): CENROD_RS09555 (WP_022775290.1, 453 aa)
  L-glutamate 5-semialdehyde + phosphate + NADP(+) = L-glutamyl 5-phosphate + NADPH + H(+)
- ProC, Pyrroline-5-carboxylate reductase (COG0345; EC 1.5.1.2): CENROD_RS03205 (WP_022771651.1, 271 aa)
  (1) L-proline + NAD(+) = (S)-1-pyrroline-5-carboxylate + NADH + 2 H(+). (2) L-proline + NADP(+) = (S)-1-pyrroline-5-carboxylate + NADPH + 2 H(+)
Not found in this genome: OCDMu (COG2423)
